Protein modification > cysteine disulfide formation > endoplasmic reticulum > protein disulfide isomerase (PDI-B)
Zoysia japonica ssp. nagirizaki, MapMan bin assignment (PLAZA 5.0)

Identifier: 18.12.1.3
Parent bin: Protein modification > cysteine disulfide formation > endoplasmic reticulum

Genes assigned to this bin (2):
- Zjn_sc00006.1.g03130.1.sm.mkhc
- Zjn_sc00020.1.g01180.1.am.mkhc
